Pathway: Phenylalanine, tyrosine and tryptophan biosynthesis - Pradoshia sp. D12
KEGG pathway prd00400
Organism: Pradoshia sp. D12 (Prokaryotes > Bacteria > Bacilli > Pradoshia)
Projected from a reference pathway through KEGG orthologs, so not all of it need apply to this organism.
Class: Metabolism > Amino acid metabolism

Shikimate pathway, phosphoenolpyruvate + erythrose-4P => chorismate (module M00022, complete in this genome)
(1) Phosphoenolpyruvate + D-Erythrose 4-phosphate => 2-Dehydro-3-deoxy-D-arabino-heptonate 7-phosphate. Phosphoenolpyruvate + D-Erythrose 4-phosphate + H2O <=> 2-Dehydro-3-deoxy-D-arabino-heptonate 7-phosphate + Orthophosphate (R01826, EC 2.5.1.54). Catalysed by 3-deoxy-7-phosphoheptulonate synthase / chorismate mutase: aroF (F7984_15420).
(2) 2-Dehydro-3-deoxy-D-arabino-heptonate 7-phosphate => 3-Dehydroquinate. 2-Dehydro-3-deoxy-D-arabino-heptonate 7-phosphate <=> 3-Dehydroquinate + Orthophosphate (R03083, EC 4.2.3.4). Catalysed by 3-dehydroquinate synthase: F7984_11480.
(3) 3-Dehydroquinate <=> 3-Dehydroshikimate. 3-Dehydroquinate <=> 3-Dehydroshikimate + H2O (R03084, EC 4.2.1.10). Catalysed by 3-dehydroquinate dehydratase II: aroQ (F7984_13330).
(4) 3-Dehydroshikimate <=> Shikimate. Shikimate + NADP+ <=> 3-Dehydroshikimate + NADPH + H+ (R02413, EC 1.1.1.25). Catalysed by shikimate dehydrogenase: aroE (F7984_13995).
(5) Shikimate => Shikimate 3-phosphate. ATP + Shikimate <=> ADP + Shikimate 3-phosphate (R02412, EC 2.7.1.71). Catalysed by shikimate kinase: F7984_13480.
(6) Shikimate 3-phosphate <=> 5-O-(1-Carboxyvinyl)-3-phosphoshikimate. Phosphoenolpyruvate + Shikimate 3-phosphate <=> Orthophosphate + 5-O-(1-Carboxyvinyl)-3-phosphoshikimate (R03460, EC 2.5.1.19). Catalysed by 3-phosphoshikimate 1-carboxyvinyltransferase: aroA (F7984_11460).
(7) 5-O-(1-Carboxyvinyl)-3-phosphoshikimate => Chorismate. 5-O-(1-Carboxyvinyl)-3-phosphoshikimate <=> Chorismate + Orthophosphate (R01714, EC 4.2.3.5). Catalysed by chorismate synthase: aroC (F7984_11485).

Tryptophan biosynthesis, chorismate => tryptophan (module M00023, complete in this genome)
(1) Chorismate => Anthranilate. Chorismate + Ammonia <=> Anthranilate + Pyruvate + H2O (R00985, EC 4.1.3.27). Catalysed by anthranilate synthase component I: F7984_10660; anthranilate synthase component II: F7984_10655. Alternatively: Chorismate + L-Glutamine <=> Anthranilate + Pyruvate + L-Glutamate (R00986, EC 4.1.3.27). Catalysed by anthranilate synthase component I: F7984_10660; anthranilate synthase component II: F7984_10655.
(2) Anthranilate <=> N-(5-Phospho-D-ribosyl)anthranilate. N-(5-Phospho-D-ribosyl)anthranilate + Diphosphate <=> Anthranilate + 5-Phospho-alpha-D-ribose 1-diphosphate (R01073, EC 2.4.2.18). Catalysed by anthranilate phosphoribosyltransferase: trpD (F7984_10650).
(3) N-(5-Phospho-D-ribosyl)anthranilate <=> 1-(2-Carboxyphenylamino)-1-deoxy-D-ribulose 5-phosphate (R03509, EC 5.3.1.24). Catalysed by phosphoribosylanthranilate isomerase: F7984_10640.
(4) 1-(2-Carboxyphenylamino)-1-deoxy-D-ribulose 5-phosphate <=> Indoleglycerol phosphate. 1-(2-Carboxyphenylamino)-1-deoxy-D-ribulose 5-phosphate <=> Indoleglycerol phosphate + CO2 + H2O (R03508, EC 4.1.1.48). Catalysed by indole-3-glycerol phosphate synthase: trpC (F7984_10645).
(5) Indoleglycerol phosphate <=> L-Tryptophan. L-Serine + Indoleglycerol phosphate <=> L-Tryptophan + D-Glyceraldehyde 3-phosphate + H2O (R02722, EC 4.2.1.20). Catalysed by tryptophan synthase alpha chain: F7984_10630; tryptophan synthase beta chain: trpB (F7984_10635).

Phenylalanine biosynthesis, chorismate => phenylpyruvate => phenylalanine (module M00024, partly present)
(1) Chorismate <=> Prephenate (R01715, EC 5.4.99.5). Catalysed by chorismate mutase: aroH (F7984_11475); chorismate mutase: F7984_14325; 3-deoxy-7-phosphoheptulonate synthase / chorismate mutase: aroF.
(2) Prephenate => Phenylpyruvate. Prephenate <=> Phenylpyruvate + H2O + CO2 (R01373, EC 4.2.1.51). Catalysed by prephenate dehydratase: pheA (F7984_14320).
(3) Phenylpyruvate <=> L-Phenylalanine. L-Phenylalanine + 2-Oxoglutarate <=> Phenylpyruvate + L-Glutamate (R00694, EC 2.6.1.1, 2.6.1.9). Catalysed by aspartate aminotransferase: F7984_11340; histidinol-phosphate aminotransferase: F7984_11470.

Tyrosine biosynthesis, chorismate => HPP => tyrosine (module M00025, partly present)
(1) Chorismate <=> Prephenate. Reaction R01715 (aroH, F7984_14325, aroF), as in step 1 of module M00024.
(2) Prephenate <=> 3-(4-Hydroxyphenyl)pyruvate. Prephenate + NAD+ <=> 3-(4-Hydroxyphenyl)pyruvate + CO2 + NADH + H+ (R01728, EC 1.3.1.12). Catalysed by prephenate dehydrogenase: F7984_11465.
(3) 3-(4-Hydroxyphenyl)pyruvate <=> L-Tyrosine. L-Tyrosine + 2-Oxoglutarate <=> 3-(4-Hydroxyphenyl)pyruvate + L-Glutamate (R00734, EC 2.6.1.1, 2.6.1.9). Catalysed by aspartate aminotransferase: F7984_11340; histidinol-phosphate aminotransferase: F7984_11470.

Further reactions
L-Arogenate => L-Phenylalanine. L-Arogenate <=> L-Phenylalanine + H2O + CO2 (R00691, EC 4.2.1.51). Catalysed by prephenate dehydratase: pheA.
Indoleglycerol phosphate <=> Indole. Indoleglycerol phosphate <=> Indole + D-Glyceraldehyde 3-phosphate (R02340, EC 4.2.1.20). Catalysed by tryptophan synthase alpha chain: F7984_10630; tryptophan synthase beta chain: trpB.
Indole => L-Tryptophan. L-Serine + Indole <=> L-Tryptophan + H2O (R00674, EC 4.2.1.20). Catalysed by tryptophan synthase alpha chain: F7984_10630; tryptophan synthase beta chain: trpB.

Modules complete in this genome
Shikimate pathway, phosphoenolpyruvate + erythrose-4P => chorismate (M00022)
Tryptophan biosynthesis, chorismate => tryptophan (M00023)
